Organism: Arabidopsis thaliana
Source: MapMan bin assignment (PLAZA 5.0)

Genes assigned to this bin (2):
- AT2G35260 (CAAX protease self-immunity protein)
- AT4G17840 (CAAX protease self-immunity protein)

MapMan bin: Coenzyme metabolism > chlorophyll metabolism > chlorophyll homeostasis > regulatory factor (BCM)
Identifier: 7.13.3.1
Parent bin: Coenzyme metabolism > chlorophyll metabolism > chlorophyll homeostasis
